L-serine biosynthesis in Dolosicoccus paucivorans

Class: Amino-acid biosynthesis. Proteins placed by automatic annotation (unreviewed entries).

Sub-pathway: L-serine from 3-phospho-D-glycerate
Step 1 of 3: phosphoglycerate dehydrogenase (EC 1.1.1.95); 2-oxoglutarate reductase (EC 1.1.1.399). Genes: CJ205_00065 (A0A1G8LRD3)
  (2R)-3-phosphoglycerate + NAD(+) = 3-phosphooxypyruvate + NADH + H(+) [RHEA:12641]
  (R)-2-hydroxyglutarate + NAD(+) = 2-oxoglutarate + NADH + H(+) [RHEA:49612]
Step 2 of 3: phosphoserine transaminase (EC 2.6.1.52). Genes: serC (CJ205_00060, A0A1G8LR44)
  O-phospho-L-serine + 2-oxoglutarate = 3-phosphooxypyruvate + L-glutamate [RHEA:14329]
  4-(phosphooxy)-L-threonine + 2-oxoglutarate = (R)-3-hydroxy-2-oxo-4-phosphooxybutanoate + L-glutamate [RHEA:16573]
